MapMan bin: Chromatin organisation > chromatin structure > DNA bridging
Species: Dioscorea dumetorum
Database: MapMan bin assignment (PLAZA 5.0)
Identifier: 12.1.2
Parent bin: Chromatin organisation > chromatin structure
Child terms with annotated genes: Chromatin organisation > chromatin structure > DNA bridging > linker histone (H1) (2)

Chromatin organisation > chromatin structure > DNA bridging > linker histone (H1) (2):
DDU613G0199, DDU693G0857
